Protein modification > phosphorylation > TKL protein kinase superfamily > RLCK-VIII receptor-like protein kinase families
Zostera marina, MapMan bin assignment (PLAZA 5.0)

Identifier: 18.4.1.38
Parent bin: Protein modification > phosphorylation > TKL protein kinase superfamily
Child terms with annotated genes: Protein modification > phosphorylation > TKL protein kinase superfamily > RLCK-VIII receptor-like protein kinase families > receptor-like protein kinase (RLCK-VIII) (5); Protein modification > phosphorylation > TKL protein kinase superfamily > RLCK-VIII receptor-like protein kinase families > receptor-like protein kinase (RLCK-VIII-sis) (1)

Protein modification > phosphorylation > TKL protein kinase superfamily > RLCK-VIII receptor-like protein kinase families > receptor-like protein kinase (RLCK-VIII) (5):
- Zosma03g16560
- Zosma01g32550
- Zosma06g25730
- Zosma01g37070
- Zosma01g12300

Protein modification > phosphorylation > TKL protein kinase superfamily > RLCK-VIII receptor-like protein kinase families > receptor-like protein kinase (RLCK-VIII-sis) (1):
- Zosma03g22310
